EMBL GEMs Sinomonas mesophila MPKL 26: Polyprenyl Metabolism
Organism: Sinomonas mesophila MPKL 26
5 reactions and 2 genes.
The model file names no subsystems; reactions are grouped by the subsystem or pathway that their identifiers have in BiGG, VMH, KEGG or MetaCyc, so a group may be only a fragment of its pathway.

- Farnesyl diphosphate + 7 Isopentenyl diphosphate -> 7 Diphosphate + (E,E,E,E,E,E,E,Z,Z) Decaprenyl diphosphate in the cytosol. DCPDPS, no gene assigned.
- Isopentenyl diphosphate + (E,E,E,E,E,E,E,Z,Z) Decaprenyl diphosphate -> Diphosphate + Undecaprenyl diphosphate in the cytosol. UDPDPS2, encoded by WP_077487916.1.
- Farnesyl diphosphate + 7 Isopentenyl diphosphate -> 7 Diphosphate + All trans Decaprenyl diphosphate in the cytosol. Decaprenyl synthase (EC 2.5.1.91), no gene assigned.
- Isopentenyl diphosphate + All trans Decaprenyl diphosphate -> Diphosphate + Undecaprenyl diphosphate in the cytosol. Undecaprenyl-diphosphate synthase, encoded by WP_077487916.1.
- 2-C-methyl-D-erythritol 2,4-cyclodiphosphate + H+ -> 1-hydroxy-2-methyl-2-(E)-butenyl 4-diphosphate + H2O in the cytosol. 2C-methyl-D-erythritol 2,4 cyclodiphosphate dehydratase, encoded by WP_077489167.1.